# Glyoxylate and dicarboxylate metabolism - Isorropodon fossajaponicum endosymbiont
KEGG pathway ifo00630
Organism: Isorropodon fossajaponicum endosymbiont (Prokaryotes > Bacteria > other Gammaproteobacteria > unclassified Gammaproteobacteria)
The steps and any description are KEGG's general ones. This genome's genes are matched to them by orthology.
Class: Metabolism > Carbohydrate metabolism

Reactions
* D-Ribulose 1,5-bisphosphate => 2-Phosphoglycolate + 3-Phospho-D-glycerate. D-Ribulose 1,5-bisphosphate + Oxygen <=> 3-Phospho-D-glycerate + 2-Phosphoglycolate (R03140, EC 4.1.1.39). Catalysed by ribulose-bisphosphate carboxylase large chain: rbcL (CVFO_0823).
* 2-Phosphoglycolate => Glycolate. 2-Phosphoglycolate + H2O <=> Glycolate + Orthophosphate (R01334, EC 3.1.3.18). Catalysed by phosphoglycolate phosphatase: CVFO_0619.
* Glyoxylate + L-Glutamate => 2-Oxoglutarate + Glycine. Glycine + 2-Oxoglutarate <=> Glyoxylate + L-Glutamate (R00372, EC 2.6.1.44). Catalysed by alanine-glyoxylate transaminase / serine-glyoxylate transaminase / serine-pyruvate transaminase: CVFO_1454.
* Glyoxylate => Glycine. L-Alanine + Glyoxylate <=> Pyruvate + Glycine (R00369, EC 2.6.1.44). Catalysed by alanine-glyoxylate transaminase / serine-glyoxylate transaminase / serine-pyruvate transaminase: CVFO_1454.
* Glycine => L-Serine. 5,10-Methylenetetrahydrofolate + Glycine + H2O <=> Tetrahydrofolate + L-Serine (R00945, EC 2.1.2.1). Catalysed by glycine hydroxymethyltransferase: glyA (CVFO_0488).
* L-Serine + Glyoxylate <=> Hydroxypyruvate + Glycine (R00588, EC 2.6.1.45). Catalysed by alanine-glyoxylate transaminase / serine-glyoxylate transaminase / serine-pyruvate transaminase: CVFO_1454.
* Glycine => Ammonia. Glycine + Tetrahydrofolate + NAD+ <=> 5,10-Methylenetetrahydrofolate + Ammonia + CO2 + NADH + H+ (R01221, EC 1.4.1.27). Catalysed by dihydrolipoyl dehydrogenase: pdhD (CVFO_0323); glycine cleavage system T protein (aminomethyltransferase): gcvT (CVFO_1536); glycine cleavage system H protein: gcvH (CVFO_1535).
* Acetyl-CoA + Oxaloacetate <=> Citrate. Citrate + CoA <=> Acetyl-CoA + H2O + Oxaloacetate (R00351, EC 2.3.3.5). Catalysed by 2-methylcitrate synthase: gltA (CVFO_1512).
* Citrate <=> cis-Aconitate. Citrate <=> cis-Aconitate + H2O (R01325, EC 4.2.1.3). Catalysed by aconitate hydratase 2 / 2-methylisocitrate dehydratase: acnB (CVFO_1170).
* cis-Aconitate <=> Isocitrate. Isocitrate <=> cis-Aconitate + H2O (R01900, EC 4.2.1.3). Catalysed by aconitate hydratase 2 / 2-methylisocitrate dehydratase: acnB.
* L-Glutamate => L-Glutamine. ATP + L-Glutamate + Ammonia <=> ADP + Orthophosphate + L-Glutamine (R00253, EC 6.3.1.2). Catalysed by glutamine synthetase: glnA (CVFO_0689).
* Acetate => Acetyl-CoA. ATP + Acetate + CoA <=> AMP + Diphosphate + Acetyl-CoA (R00235, EC 6.2.1.1). Catalysed by acetyl-CoA synthetase: acs (CVFO_0874).
* N-Formylderivatives => Formate. 10-Formyltetrahydrofolate + H2O <=> Formate + Tetrahydrofolate (R00944, EC 3.5.1.10). Catalysed by formyltetrahydrofolate deformylase: purU (CVFO_0820).
